RNA degradation - Ruegeria conchae
KEGG pathway rcon03018
Organism: Ruegeria conchae (Prokaryotes > Bacteria > Alphaproteobacteria > Ruegeria)
Derived from the reference map by orthology, which does not show that the pathway is active here.
Class: Genetic Information Processing > Folding, sorting and degradation

[Genes]
  K3740_16640: RNA pyrophosphohydrolase [K08311; EC 3.6.1.-]
  K3740_07960: Rne/Rng family ribonuclease [K08300; EC 3.1.26.12]
  eno (K3740_09895): phosphopyruvate hydratase [K01689; EC 4.2.1.11]
  pnp (K3740_16570): polyribonucleotide nucleotidyltransferase [K00962; EC 2.7.7.8]
  K3740_10510: DEAD/DEAH box helicase [K11927; EC 5.6.2.7]
  rnr (K3740_16125): ribonuclease R [K12573; EC 3.1.13.1]
  recQ (K3740_17010): DNA helicase RecQ [K03654; EC 5.6.2.4]
  rho (K3740_18225): transcription termination factor Rho [K03628]
  K3740_11890: ribonuclease J [K12574; EC 3.1.-.-]
  dnaK (K3740_18425): molecular chaperone DnaK [K04043]
  groL (K3740_13450): chaperonin GroEL [K04077; EC 5.6.1.7]
  hfq (K3740_09480): RNA chaperone Hfq [K03666]
  ppk2 (K3740_01065): polyphosphate kinase 2 [K22468; EC 2.7.4.34]
  ppk2 (K3740_06045): polyphosphate kinase 2 [K22468; EC 2.7.4.34]
  ppk2 (K3740_07430): polyphosphate kinase 2 [K22468; EC 2.7.4.34]
  K3740_18350: CCA tRNA nucleotidyltransferase [K00970; EC 2.7.7.19]
